MapMan bin: RNA biosynthesis > RNA polymerase II-dependent transcription > transcription termination > helicase (SEN1)
Species: Chara braunii
Database: MapMan bin assignment (PLAZA 5.0)
Identifier: 15.3.6.1
Parent bin: RNA biosynthesis > RNA polymerase II-dependent transcription > transcription termination

Genes assigned to this bin (1):
- CBR_g45905
